# Lipid metabolism > sphingolipid biosynthesis > ceramide kinase

Organism: Olea europaea
Source: MapMan bin assignment (PLAZA 5.0)

Genes assigned to this bin (1):
- Oeu021693.1

Identifier: 5.4.13
Parent bin: Lipid metabolism > sphingolipid biosynthesis
